Glycine cleavage in Limosilactobacillus reuteri sub reuteri DSM 20016

Genome GCF_000016825.1 (Bacilli); 2 of 5 orthologous groups present.

- GcvH, Glycine cleavage system protein H (lipoate-binding) (COG0509): LREU_RS02485 (WP_003667566.1, 97 aa)
- Lpd, Dihydrolipoyl dehydrogenase (COG1249; EC 1.8.1.4): LREU_RS00905 (WP_003667138.1, 451 aa), LREU_RS03425 (WP_003668265.1, 475 aa), LREU_RS07415 (WP_011953529.1, 441 aa)
  N(6)-[(R)-dihydrolipoyl]-L-lysyl-[protein] + NAD(+) = N(6)-[(R)-lipoyl]-L-lysyl-[protein] + NADH + H(+)
Not found in this genome: GcvP1 (COG0403), GcvP2 (COG1003), GcvT (COG0404)
